A KEGG organism pathway
Organism: Taeniopygia guttata (zebra finch) (Eukaryotes > Animals > Birds > Passeriformes)
Projected from a reference pathway through KEGG orthologs, so not all of it need apply to this organism.

[Interactions and regulation (reference wiring, genes placed by orthology)]
PEX1 is linked to PEX6 (relation type not given).
PEX6 is linked to PEX26 (relation type not given).
PEX7 is linked to PEX5L/PEX5 (relation type not given).
PEX5L/PEX5 is linked to PEX14 (relation type not given).
PEX13 is linked to PEX14 (relation type not given).

[Genes]
IDH1 (100220748): isocitrate dehydrogenase [NADP] cytoplasmic [K00031; EC 1.1.1.42]
IDH2 (115496732): isocitrate dehydrogenase [NADP], mitochondrial [K00031; EC 1.1.1.42]
XDH (100222890): xanthine dehydrogenase/oxidase isoform X1 [K00106; EC 1.17.1.4, 1.17.3.2]
ACOX3 (100224774): peroxisomal acyl-coenzyme A oxidase 3 isoform X1 [K00232; EC 1.3.3.6]
ACOX1 (100230333): peroxisomal acyl-coenzyme A oxidase 1 isoform X1 [K00232; EC 1.3.3.6]
DDO (100225380): D-aspartate oxidase [K00272; EC 1.4.3.1]
DAO (100227661): D-amino-acid oxidase [K00273; EC 1.4.3.3]
PIPOX (101233715): peroxisomal sarcosine oxidase [K00306; EC 1.5.3.1, 1.5.3.7]
PAOX (100226026): N1-acetylpolyamine oxidase [K00308; EC 1.5.3.13]
PHYH (100231512): phytanoyl-CoA hydroxylase [K00477; EC 1.14.11.18]
CRAT (100231079): carnitine O-acetyltransferase [K00624; EC 2.3.1.7]
GNPAT (100224202): glyceronephosphate O-acyltransferase [K00649; EC 2.3.1.42]
115495423: bile acid-CoA:amino acid N-acyltransferase [K00659; EC 2.3.1.65, 3.1.2.27, 3.1.2.2]
AGPS (100220704): alkyldihydroxyacetonephosphate synthase [K00803; EC 2.5.1.26]
AGXT (100232024): serine--pyruvate aminotransferase [K00830; EC 2.6.1.44, 2.6.1.45, 2.6.1.51]
MVK (100232368): mevalonate kinase [K00869; EC 2.7.1.36]
MLYCD (100221257): malonyl-CoA decarboxylase, mitochondrial [K01578; EC 4.1.1.9]
HMGCL (100217934): hydroxymethylglutaryl-CoA lyase [K01640; EC 4.1.3.4]
HMGCLL1 (100220225): hydroxymethylglutaryl-CoA lyase [K01640; EC 4.1.3.4]
AMACR (100217501): alpha-methylacyl-CoA racemase [K01796; EC 5.1.99.4]
ACSL5 (100217956): long-chain-fatty-acid--CoA ligase 5 [K01897; EC 6.2.1.3]
ACSL3 (100227254): long-chain-fatty-acid--CoA ligase 3 [K01897; EC 6.2.1.3]
ACSL1 (100228952): long-chain-fatty-acid--CoA ligase 1 [K01897; EC 6.2.1.3]
ACSL4 (100229322): long-chain-fatty-acid--CoA ligase 4 isoform X2 [K01897; EC 6.2.1.3]
ACSL6 (100229545): long-chain-fatty-acid--CoA ligase 6 isoform X1 [K01897; EC 6.2.1.3]
NUDT12 (100225025): NAD+ diphosphatase [K03426; EC 3.6.1.22]
NUDT13 (100231206): NAD+ diphosphatase [K03426; EC 3.6.1.22]
CAT (100223841): catalase [K03781; EC 1.11.1.6]
SOD2 (100190330): superoxide dismutase, Fe-Mn family [K04564; EC 1.15.1.1]
SOD1 (100190732): superoxide dismutase, Cu-Zn family [K04565; EC 1.15.1.1]
ABCD2 (100221578): ATP-binding cassette sub-family D member 2 [K05676; EC 7.6.2.4]
ABCD3 (100218710): ATP-binding cassette sub-family D member 3 isoform X1 [K05677; EC 7.6.2.4]
ABCD4 (100230547): ATP-binding cassette sub-family D member 4 isoform X1 [K05678; EC 7.6.2.8]
CROT (100231530): carnitine O-octanoyltransferase [K05940; EC 2.3.1.137]
PEX2 (115493925): peroxisome biogenesis factor 2 [K06664; EC 2.3.2.27, 2.3.2.36]
ACAA1 (100232310): acetyl-CoA acyltransferase 1 [K07513; EC 2.3.1.16]
EHHADH (100229171): peroxisomal bifunctional enzyme isoform X1 [K07514; EC 4.2.1.17, 1.1.1.35, 5.3.3.8]
PECR (100232325): peroxisomal trans-2-enoyl-CoA reductase [K07753; EC 1.3.1.38]
EPHX2 (115494601): bifunctional epoxide hydrolase 2 [K08726; EC 3.3.2.10, 3.1.3.76]
SLC27A5 (101234183): LOW QUALITY PROTEIN: bile acyl-CoA synthetase [K08746; EC 6.2.1.-, 6.2.1.3]
SCP2 (100218387): sterol carrier protein 2 [K08764; EC 2.3.1.176]
ACOX2 (100228411): 3alpha,7alpha,12alpha-trihydroxy-5beta-cholestanoyl-CoA 24-hydroxylase [K10214; EC 1.17.99.3]
HAO2 (100227871): hydroxyacid oxidase 2 [K11517; EC 1.1.3.15]
HAO1 (100231609): hydroxyacid oxidase 1 isoform X1 [K11517; EC 1.1.3.15]
ACOT8 (100226822): acyl-CoA thioesterase 8 [K11992; EC 3.1.2.27]
HACL1 (100232217): 2-hydroxyacyl-CoA lyase [K12261; EC 4.1.2.63]
HSD17B4 (100218226): (3R)-3-hydroxyacyl-CoA dehydrogenase / 3a,7a,12a-trihydroxy-5b-cholest-24-enoyl-CoA hydratase / enoyl-CoA hydratase 2 [K12405; EC 1.1.1.-, 4.2.1.107, 4.2.1.119]
DECR2 (100223602): 2,4-dienoyl-CoA reductase [(3E)-enoyl-CoA-producing], peroxisomal [K13237; EC 1.3.1.124]
ECI2 (100219061): Delta3-Delta2-enoyl-CoA isomerase [K13239; EC 5.3.3.8]
NOS2 (100230954): nitric-oxide synthase, inducible [K13241; EC 1.14.13.39]
PMVK (100190393): phosphomevalonate kinase [K13273; EC 2.7.4.2]
PRDX1 (100190347): peroxiredoxin-1 [K13279; EC 1.11.1.24]
GSTK1 (100224064): glutathione S-transferase kappa 1 [K13299; EC 2.5.1.18]
PEX16 (100230508): peroxin-16 [K13335]
PEX3 (100230879): peroxisomal biogenesis factor 3 [K13336]
PEX19 (115498382): peroxin-19 [K13337]
PEX1 (100221948): peroxisome biogenesis factor 1 [K13338; EC 3.6.4.-]
PEX6 (100219028): peroxisome biogenesis factor 6 [K13339; EC 3.6.4.-]
PEX26 (100225051): peroxin-26 [K13340]
PEX7 (100218417): peroxin-7 [K13341]
PEX5L (100222110): PEX5-related protein isoform X8 [K13342]
PEX5 (100227938): peroxisomal biogenesis factor 5 isoform X1 [K13342]
PEX14 (100218359): peroxisomal membrane protein PEX14 [K13343]
PEX13 (100229678): peroxin-13 [K13344]
PEX12 (100226224): peroxisome assembly protein 12 [K13345]
PEX10 (100217774): peroxisome biogenesis factor 10 [K13346; EC 2.3.2.27]
MPV17L2 (100229975): protein Mpv17 [K13348]
MPV17 (101233363): protein Mpv17 [K13348]
MPV17L (101233694): Mpv17-like protein [K13349]
PXMP4 (115497940): peroxisomal membrane protein 4 [K13350]
PEX11A (100226480): peroxisomal membrane protein 11A isoform X1 [K13351]
PEX11B (100222076): peroxisomal membrane protein 11B [K13352]
PEX11G (100221310): peroxisomal membrane protein 11C isoform X2 [K13353]
SLC25A17 (100228245): peroxisomal membrane protein PMP34 [K13354]
NUDT19 (100230055): acyl-coenzyme A diphosphatase NUDT19, mitochondrial [K13355; EC 3.6.1.77]
FAR1 (100223368): alcohol-forming fatty acyl-CoA reductase [K13356; EC 1.2.1.84]
FAR2 (100227890): alcohol-forming fatty acyl-CoA reductase [K13356; EC 1.2.1.84]
100232125: peroxisomal coenzyme A diphosphatase NUDT7 [K17879; EC 3.6.1.77]
NUDT7 (115496805): peroxisomal coenzyme A diphosphatase NUDT7 [K17879; EC 3.6.1.77]

This pathway is Peroxisome - Taeniopygia guttata (zebra finch).
KEGG pathway tgu04146
Class: Cellular Processes > Transport and catabolism
